A KEGG organism pathway
Organism: Providencia hangzhouensis (Prokaryotes > Bacteria > Enterobacteria > Providencia)
The steps and any description are KEGG's general ones. This genome's genes are matched to them by orthology.

[Reactions]
  Palmitoyl-CoA => Hexadecanoic acid. Palmitoyl-CoA + H2O <=> CoA + Hexadecanoic acid (R01274, EC 3.1.2.2, 3.1.2.20, 3.1.2.-). Catalysed by acyl-CoA thioesterase I: tesA (PZ638_05335); acyl-CoA thioesterase II: tesB (PZ638_03710); acyl-CoA thioesterase: yciA (PZ638_10270).

Name of this pathway: Biosynthesis of unsaturated fatty acids - Providencia hangzhouensis
KEGG pathway phag01040
Class: Metabolism > Lipid metabolism
